Organism: Ostreococcus lucimarinus
Source: MapMan bin assignment (Mercator4 X4, Ensembl Plants 39)

Component (2):
OSTLU_39514, OSTLU_43808

Component (1):
OSTLU_39963

Component (1):
- OSTLU_27881 (hypothetical protein)

Component (1):
- OSTLU_27330 (hypothetical protein)

Component (1):
- OSTLU_33268 (hypothetical protein)

Component (1):
- OSTLU_31764 (hypothetical protein)

MapMan bin: Protein degradation > 26S proteasome > 20S core protease > beta-type subunits
Identifier: 19.2.1.2
Parent bin: Protein degradation > 26S proteasome > 20S core protease
Child terms with annotated genes: Protein degradation > 26S proteasome > 20S core protease > beta-type subunits > beta type-1 component (2); Protein degradation > 26S proteasome > 20S core protease > beta-type subunits > beta type-3 component (1); Protein degradation > 26S proteasome > 20S core protease > beta-type subunits > beta type-4 component (1); Protein degradation > 26S proteasome > 20S core protease > beta-type subunits > beta type-5 component (1); Protein degradation > 26S proteasome > 20S core protease > beta-type subunits > beta type-6 component (1); Protein degradation > 26S proteasome > 20S core protease > beta-type subunits > beta type-7 component (1)
